A6K3M1
Organism: Rattus norvegicus (translated from human by orthology)
Identifier: A6K3M1

Regulation collected from pathway and interaction resources:
- A0A0G2JSI8 regulates transcription of A6K3M1 [HTRIdb; PMID 20610535]
- Trim28 (Transcription intermediary factor 1-beta) regulates transcription of A6K3M1 [PAZAR; PMID 17542650]
- Binding partners, no direction known: A6I5R7 [HPRD, SPIKE; PMID 16169070]; Ckmt2 [HPRD, SPIKE; PMID 16169070]; Fez1 [HPRD, SPIKE; PMID 16169070]; Setdb1 [HPRD, SPIKE; PMID 16169070]